Tetrahydrofolate biosynthesis in Photobacterium halotolerans

Class: Cofactor biosynthesis. Proteins placed by automatic annotation (unreviewed entries).

Sub-pathway: 2-amino-4-hydroxy-6-hydroxymethyl-7,8-dihydropteridine diphosphate from 7,8-dihydroneopterin triphosphate
Step 3 of 4: dihydroneopterin aldolase (EC 4.1.2.25); 7,8-dihydroneopterin epimerase (EC 5.1.99.8). Genes: folB (KY46_20085, A0A0F5V7S9)
  7,8-dihydroneopterin = 6-hydroxymethyl-7,8-dihydropterin + glycolaldehyde [RHEA:10540]
  7,8-dihydroneopterin = 7,8-dihydromonapterin [RHEA:45328]

Sub-pathway: 7,8-dihydrofolate from 2-amino-4-hydroxy-6-hydroxymethyl-7,8-dihydropteridine diphosphate and 4-aminobenzoate
Step 2 of 2: tetrahydrofolate synthase (EC 6.3.2.17); dihydrofolate synthase (EC 6.3.2.12). Genes: KY46_01055 (A0A0F5VHY0)
  (6S)-5,6,7,8-tetrahydrofolyl-(gamma-L-Glu)(n) + L-glutamate + ATP = (6S)-5,6,7,8-tetrahydrofolyl-(gamma-L-Glu)(n+1) + ADP + phosphate + H(+) [RHEA:10580]
  7,8-dihydropteroate + L-glutamate + ATP = 7,8-dihydrofolate + ADP + phosphate + H(+) [RHEA:23584]
  10-formyltetrahydrofolyl-(gamma-L-Glu)(n) + L-glutamate + ATP = 10-formyltetrahydrofolyl-(gamma-L-Glu)(n+1) + ADP + phosphate + H(+) [RHEA:51904]
  (6R)-5,10-methylenetetrahydrofolyl-(gamma-L-Glu)(n) + L-glutamate + ATP = (6R)-5,10-methylenetetrahydrofolyl-(gamma-L-Glu)(n+1) + ADP + phosphate + H(+) [RHEA:51912]

Sub-pathway: 5,6,7,8-tetrahydrofolate from 7,8-dihydrofolate
Step 1 of 1: dihydrofolate reductase (EC 1.5.1.3). Genes: KY46_19230 (A0A0F5V934)
  (6S)-5,6,7,8-tetrahydrofolate + NADP(+) = 7,8-dihydrofolate + NADPH + H(+) [RHEA:15009]

Not placed at a step:
Other members. Genes: KY46_20090 (A0A0F5V7P2), KY46_10140 (A0A0F5VDJ3)
